# Chloroalkane and chloroalkene degradation - Mycoplasmopsis caviae
KEGG pathway mcav00625
Organism: Mycoplasmopsis caviae (Prokaryotes > Bacteria > Mycoplasmatota > Mycoplasmopsis)
The steps and any description are KEGG's general ones. This genome's genes are matched to them by orthology.
Only part of this genome's gene assignments is listed here.
Class: Metabolism > Xenobiotics biodegradation and metabolism

[Reactions]
* trans-3-Chloro-2-propene-1-ol => trans-3-Chloroallyl aldehyde. trans-3-Chloro-2-propene-1-ol + NAD+ <=> trans-3-Chloroallyl aldehyde + NADH + H+ (R05233, EC 1.1.1.1). Catalysed by alcohol dehydrogenase, propanol-preferring: NPA07_01955.
* cis-3-Chloro-2-propene-1-ol => cis-3-Chloroallyl aldehyde. cis-3-Chloro-2-propene-1-ol + NAD+ <=> cis-3-Chloroallyl aldehyde + NADH + H+ (R05234, EC 1.1.1.1). Catalysed by alcohol dehydrogenase, propanol-preferring: NPA07_01955.
